Path2Models BMID000000141273: Biosynthesis of unsaturated fatty acids
Organism: Brucella microti (strain CCM 4915)
11 reactions and 18 genes.
The model assigns no subsystems; reactions are grouped by the KEGG pathway of their KEGG reaction, so a group may be only a fragment of its pathway. Arrows are two-way because the pipeline did not curate directions.

- H(+) + NADH(2-) + (2E)-Octadecenoyl-[acp] ⇌ Octadecanoyl-[acyl-carrier protein] + NAD(+) in the intracellular. R07765 (EC 1.3.1.93), encoded by BMI_I2192 or BMI_I424. KEGG R07765.
- H2O + (2E)-Octadecenoyl-[acp] ⇌ 3-Hydroxyoctadecanoyl-[acp] in the intracellular. R07764 (EC 4.2.1.134), encoded by BMI_I1163. KEGG R07764.
- H(+) + 3-Oxostearoyl-[acp] + NADPH ⇌ 3-Hydroxyoctadecanoyl-[acp] + NADP(+) in the intracellular. R07763 (EC 1.1.1.100), encoded by BMI_I2061 or BMI_I460 or BMI_II1006 or BMI_II30 or BMI_II393 or BMI_II770. KEGG R07763.
- H(+) + 3-oxooctadecanoyl-CoA(4-) + NADPH ⇌ 3-hydroxyoctadecanoyl-CoA(4-) + NADP(+) in the intracellular. R07759 (EC 1.1.1.-, 1.1.1.211, 1.1.1.330), encoded by BMI_I2061 or BMI_I460 or BMI_II1006 or BMI_II30 or BMI_II393 or BMI_II770. KEGG R07759.
- H2O + trans-2-octadecenoyl-CoA(4-) ⇌ 3-hydroxyoctadecanoyl-CoA(4-) in the intracellular. R07760 (EC 4.2.1.-, 4.2.1.134, 4.2.1.17, 4.2.1.74), no gene assigned. KEGG R07760.
- CO(2) + 3-Oxostearoyl-[acp] + holo-[acyl-carrier protein] ⇌ carboxyacetyl-[acyl-carrier protein] + palmitoyl-[acyl-carrier protein] in the intracellular. R07762 (EC 2.3.1.179, 2.3.1.199, 2.3.1.41), encoded by BMI_I463 or BMI_I850 or BMI_I851 or BMI_I2193. KEGG R07762.
- H2O + (2E,6Z,9Z,12Z,15Z,18Z)-Tetracosahexa-2,6,9,12,15,18-enoyl-CoA ⇌ (6Z,9Z,12Z,15Z,18Z)-3-Hydroxytetracosapenta-6,9,12,15,18-enoyl-CoA in the intracellular. R07951 (EC 4.2.1.-), encoded by BMI_II787. KEGG R07951.
- H2O + palmitoyl-CoA ⇌ H(+) + palmitate + CoA in the intracellular. Palmitoyl-CoA hydrolase (EC 3.1.2.2, 3.1.2.22), encoded by BMI_I1524 or BMI_I1919 or BMI_I88 or BMI_I295. KEGG R01274.
- H2O + stearoyl-CoA(4-) ⇌ H(+) + CoA + stearate in the intracellular. Stearoyl-CoA hydrolase (EC 3.1.2.2, 3.1.2.20), encoded by BMI_I1919 or BMI_I88. KEGG R08174.
- H2O + oleoyl-CoA(4-) ⇌ H(+) + CoA + oleate in the intracellular. Oleoyl-CoA hydrolase (EC 3.1.2.-, 3.1.2.2, 3.1.2.20), encoded by BMI_I1919 or BMI_I88. KEGG R08176.
- H2O + (2E,6Z,9Z,12Z,15Z,18Z,21Z)-Tetracosahepta-2,6,9,12,15,18,21-enoyl- CoA ⇌ (6Z,9Z,12Z,15Z,18Z,21Z)-3-Hydroxytetracosahexa-6,9,12,15,18,21- enoyl-CoA in the intracellular. R07935 (EC 4.2.1.-, 4.2.1.74), encoded by BMI_II787. KEGG R07935.